EMBL GEMs Gayadomonas joobiniege G7: Nucleotides and nucleic acids
Organism: Gayadomonas joobiniege G7
6 reactions and 1 gene.
The model file names no subsystems; reactions are grouped by the subsystem or pathway that their identifiers have in BiGG, VMH, KEGG or MetaCyc, so a group may be only a fragment of its pathway.

- H2O + 3'-AMP -> Adenosine + Phosphate in the cytosol. 3  nucleotidase  3  AMP (EC 3.1.3.6), encoded by WP_017445365.1.
- H2O + 3'-UMP -> Phosphate + Uridine in the cytosol. 3  nucleotidase  3  UMP (EC 3.1.3.6), encoded by WP_017445365.1.
- H2O + 3'-cmp -> Cytidine + Phosphate in the cytosol. 3  nucleotidase  3  cMP (EC 3.1.3.6), encoded by WP_017445365.1.
- H2O + 3'-GMP -> Guanosine + Phosphate in the cytosol. 3  nucleotidase  guanosine 3  phosphate (EC 3.1.3.6), encoded by WP_017445365.1.
- ATP + Deoxycytidine -> ADP + DCMP + H+ in the cytosol. Deoxycytidine kinase (EC 2.7.1.145, 2.7.1.213, 2.7.1.74), no gene assigned.
- 2 H2O + O2 + Urate -> Allantoin + CO2 + Hydrogen peroxide in the cytosol. Uricase (EC 1.7.3.3), no gene assigned.